Pathway: Riboflavin metabolism - Thalassotalea sp. HSM 43
KEGG pathway tht00740
Organism: Thalassotalea sp. HSM 43 (Prokaryotes > Bacteria > other Gammaproteobacteria > Thalassotalea)
Projected from a reference pathway through KEGG orthologs, so not all of it need apply to this organism.
Class: Metabolism > Metabolism of cofactors and vitamins

Riboflavin biosynthesis, plants and bacteria, GTP => riboflavin/FMN/FAD (module M00125, complete in this genome):
1. GTP => 2,5-Diamino-6-(5-phospho-D-ribosylamino)pyrimidin-4(3H)-one. GTP + 4 H2O <=> Formate + 2,5-Diamino-6-(5-phospho-D-ribosylamino)pyrimidin-4(3H)-one + 2 Orthophosphate (R00425, EC 3.5.4.25). Catalysed by 3,4-dihydroxy 2-butanone 4-phosphate synthase / GTP cyclohydrolase II: ribB (E2K93_12725).
2. 2,5-Diamino-6-(5-phospho-D-ribosylamino)pyrimidin-4(3H)-one => 5-Amino-6-(5'-phosphoribosylamino)uracil. 2,5-Diamino-6-(5-phospho-D-ribosylamino)pyrimidin-4(3H)-one + H2O <=> 5-Amino-6-(5'-phosphoribosylamino)uracil + Ammonia (R03459, EC 3.5.4.26). Catalysed by diaminohydroxyphosphoribosylaminopyrimidine deaminase / 5-amino-6-(5-phosphoribosylamino)uracil reductase: ribD (E2K93_12715).
3. 5-Amino-6-(5'-phosphoribosylamino)uracil => 5-Amino-6-(5'-phospho-D-ribitylamino)uracil. 5-Amino-6-(5'-phospho-D-ribitylamino)uracil + NADP+ <=> 5-Amino-6-(5'-phosphoribosylamino)uracil + NADPH + H+ (R03458, EC 1.1.1.193). Catalysed by diaminohydroxyphosphoribosylaminopyrimidine deaminase / 5-amino-6-(5-phosphoribosylamino)uracil reductase: ribD.
4. 5-Amino-6-(5'-phospho-D-ribitylamino)uracil => 5-Amino-6-(1-D-ribitylamino)uracil. 5-Amino-6-(5'-phospho-D-ribitylamino)uracil + H2O <=> 5-Amino-6-(1-D-ribitylamino)uracil + Orthophosphate (R07280, EC 3.1.3.104). Catalysed by FMN hydrolase / 5-amino-6-(5-phospho-D-ribitylamino)uracil phosphatase: E2K93_06525.
5. New starting compound: D-Ribulose 5-phosphate => L-3,4-Dihydroxybutan-2-one 4-phosphate. D-Ribulose 5-phosphate <=> L-3,4-Dihydroxybutan-2-one 4-phosphate + Formate (R07281, EC 4.1.99.12). Catalysed by 3,4-dihydroxy 2-butanone 4-phosphate synthase / GTP cyclohydrolase II: ribB.
6. 5-Amino-6-(1-D-ribitylamino)uracil + L-3,4-Dihydroxybutan-2-one 4-phosphate => 6,7-Dimethyl-8-(D-ribityl)lumazine. 5-Amino-6-(1-D-ribitylamino)uracil + L-3,4-Dihydroxybutan-2-one 4-phosphate <=> 6,7-Dimethyl-8-(D-ribityl)lumazine + 2 H2O + Orthophosphate (R04457, EC 2.5.1.78). Catalysed by 6,7-dimethyl-8-ribityllumazine synthase: ribE (E2K93_02890).
7. 6,7-Dimethyl-8-(D-ribityl)lumazine => Riboflavin. 2 6,7-Dimethyl-8-(D-ribityl)lumazine <=> Riboflavin + 5-Amino-6-(1-D-ribitylamino)uracil (R00066, EC 2.5.1.9). Catalysed by riboflavin synthase: E2K93_00745, E2K93_12720.
8. Riboflavin => FMN. ATP + Riboflavin <=> ADP + FMN (R00549, EC 2.7.1.26). Catalysed by riboflavin kinase / FMN adenylyltransferase: ribF (E2K93_03095).
9. FMN => FAD. ATP + FMN <=> Diphosphate + FAD (R00161, EC 2.7.7.2). Catalysed by riboflavin kinase / FMN adenylyltransferase: ribF.

Further reactions:
- FMN => Riboflavin. FMN + H2O <=> Riboflavin + Orthophosphate (R00548, EC 3.1.3.102, 3.1.3.2). Catalysed by tartrate-resistant acid phosphatase type 5: E2K93_11705; FMN hydrolase / 5-amino-6-(5-phospho-D-ribitylamino)uracil phosphatase: E2K93_06525.
- Riboflavin => Reduced riboflavin. Reduced riboflavin + NADP+ <=> Riboflavin + NADPH + H+ (R05707, EC 1.5.1.41). Catalysed by NAD(P)H-flavin reductase: E2K93_09505.
- FMN => Reduced FMN. Reduced FMN + NAD+ <=> FMN + NADH + H+ (R05705, EC 1.5.1.41). Catalysed by NAD(P)H-flavin reductase: E2K93_09505.
- Dimethylallyl phosphate + Reduced FMN => Prenylated FMNH2. Dimethylallyl phosphate + Reduced FMN <=> Prenylated FMNH2 + Orthophosphate (R11225, EC 2.5.1.129). Catalysed by flavin prenyltransferase: E2K93_05170.
- Riboflavin => Reduced riboflavin. Reduced riboflavin + NAD+ <=> Riboflavin + NADH + H+ (R09750, EC 1.5.1.41). Catalysed by NAD(P)H-flavin reductase: E2K93_09505.
- Dimethylallyl diphosphate => Dimethylallyl phosphate. Dimethylallyl diphosphate + H2O <=> Dimethylallyl phosphate + Orthophosphate (R12896, EC 3.6.1.-). Catalysed by ADP-ribose diphosphatase: E2K93_11605; phosphatase NudJ: E2K93_16970.

Modules complete in this genome:
- Riboflavin biosynthesis, plants and bacteria, GTP => riboflavin/FMN/FAD (M00125)
